Organism: Selaginella moellendorffii
Source: MapMan bin assignment (PLAZA 5.0)

Protein kinase (1):
SMO196G0030

Protein kinase (2):
SMO201G0131, SMO367G0324

Protein kinase (1):
SMO169G0298

MapMan bin: Chromatin organisation > post-translational histone modification > histone phosphorylation
Identifier: 12.3.5
Parent bin: Chromatin organisation > post-translational histone modification
Child terms with annotated genes: Chromatin organisation > post-translational histone modification > histone phosphorylation > protein kinase (AURORA) (1); Chromatin organisation > post-translational histone modification > histone phosphorylation > protein kinase (MLK) (2); Chromatin organisation > post-translational histone modification > histone phosphorylation > protein kinase (Haspin) (1)
